Organism: Paenibacillus catalpae. Proteins placed by automatic annotation (unreviewed entries).

Sub-pathway: heme O from protoheme
Step 1 of 1: heme o synthase (EC 2.5.1.141). Genes: ctaB (SAMN05216378_2491, A0A1I1Y702)
  heme b + (2E,6E)-farnesyl diphosphate + H2O = Fe(II)-heme o + diphosphate [RHEA:28070]

Pathway: heme O biosynthesis (porphyrin-containing compound metabolism) in Paenibacillus catalpae.
